Organism: Thermoproteus tenax Kra 1, genome GCF_000253055.1 (Crenarchaeota); 3 of 4 orthologous groups of one pathway present.

- SerA, Phosphoglycerate dehydrogenase (COG0111; EC 1.1.1.95): TTX_RS10125 (WP_014127958.1, 305 aa)
- SerB, Phosphoserine phosphatase (COG0560; EC 3.1.3.3): TTX_RS03295 (WP_014126597.1, 205 aa)
- GlyA, Glycine/serine hydroxymethyltransferase (COG0112; EC 2.1.2.1): TTX_RS09195 (WP_231818692.1, 423 aa)
Not found in this genome: SerC (COG1932)

Pathway or system: Serine biosynthesis.
